# External stimuli response > pathogen > effector-triggered immunity (ETI) network > TNL-mediated effector-triggered immunity > regulatory protein (ADR)

Organism: Lactuca sativa
Source: MapMan bin assignment (PLAZA 5.0)

Genes assigned to this bin (1):
- Lsat_1_v5_gn_1_19281

Identifier: 26.9.2.1.2
Parent bin: External stimuli response > pathogen > effector-triggered immunity (ETI) network > TNL-mediated effector-triggered immunity
